D-ribose degradation in Metabacillus lacus

Class: Carbohydrate metabolism. Proteins placed by automatic annotation (unreviewed entries).

Sub-pathway: D-ribose 5-phosphate from beta-D-ribopyranose
Step 2 of 2: ribokinase (EC 2.7.1.15). Genes: rbsK (GJU40_05605, A0A7X2IXX8)
  D-ribose + ATP = D-ribose 5-phosphate + ADP + H(+) [RHEA:13697]
